Organism: Mesorhizobium erdmanii. Proteins placed by automatic annotation (unreviewed entries).

Sub-pathway: 5-phospho-alpha-D-ribose 1-diphosphate from D-ribose 5-phosphate (route I)
Step 1 of 1: ribose-phosphate diphosphokinase (EC 2.7.6.1). Genes: prs (EB233_11695, A0A6M7UGY6)
  D-ribose 5-phosphate + ATP = 5-phospho-alpha-D-ribose 1-diphosphate + AMP + H(+) [RHEA:15609]

Sub-pathway: 5-phospho-alpha-D-ribose 1-diphosphate from D-ribose 5-phosphate (route II)
Step 3 of 3: ribose 1,5-bisphosphate phosphokinase (EC 2.7.4.23). Genes: phnN (EB233_02545, A0A6M7UCV9)
  alpha-D-ribose 1,5-bisphosphate + ATP = 5-phospho-alpha-D-ribose 1-diphosphate + ADP [RHEA:20109]

Not placed at a step:
Member: phosphopentomutase (EC 5.4.2.7). Genes: deoB (EB233_32180, A0A6M7UN88)
  2-deoxy-alpha-D-ribose 1-phosphate = 2-deoxy-D-ribose 5-phosphate [RHEA:27658]
  alpha-D-ribose 1-phosphate = D-ribose 5-phosphate [RHEA:18793]

Pathway: 5-phospho-alpha-D-ribose 1-diphosphate biosynthesis (metabolic intermediate biosynthesis) in Mesorhizobium erdmanii.
